C21-steroid hormone metabolism in Agelaius phoeniceus

Class: Lipid metabolism. Proteins placed by automatic annotation (unreviewed entries).

Member: cholesterol monooxygenase (side-chain-cleaving) (EC 1.14.15.6). Genes: Cyp11a1_0 (AGEPHO_R14581, A0A7K7KCB9)
  6 reduced [adrenodoxin] + cholesterol + 3 O2 + 6 H(+) = 4-methylpentanal + pregnenolone + 6 oxidized [adrenodoxin] + 4 H2O [RHEA:35739]
